DNA damage response > homologous recombination repair (HR) > BRCC DNA-damage response complex > component NBA1
Brassica napus, MapMan bin assignment (PLAZA 5.0)

Identifier: 14.3.2.5
Parent bin: DNA damage response > homologous recombination repair (HR) > BRCC DNA-damage response complex

Genes assigned to this bin (3):
- A03p61720
- C01p05700
- C07p59440
